Isopentenyl diphosphate biosynthesis via DXP pathway in Corynebacterium bovis

Class: Isoprenoid biosynthesis. Proteins placed by automatic annotation (unreviewed entries).

Sub-pathway: isopentenyl diphosphate from 1-deoxy-D-xylulose 5-phosphate
Step 1 of 6: 1-deoxy-D-xylulose-5-phosphate reductoisomerase (EC 1.1.1.267). Genes: dxr (CXF42_04455, A0A3R8PFM5)
  2-C-methyl-D-erythritol 4-phosphate + NADP(+) = 1-deoxy-D-xylulose 5-phosphate + NADPH + H(+) [RHEA:13717]
Step 2 of 6: 2-C-methyl-D-erythritol 4-phosphate cytidylyltransferase (EC 2.7.7.60). Genes: ispD (CXF42_00685, A0A3R8RIM3)
  2-C-methyl-D-erythritol 4-phosphate + CTP + H(+) = 4-CDP-2-C-methyl-D-erythritol + diphosphate [RHEA:13429]
Step 3 of 6: 4-(cytidine 5'-diphospho)-2-C-methyl-D-erythritol kinase (EC 2.7.1.148). Genes: ispE (CXF42_02050, A0A426Q717)
  4-CDP-2-C-methyl-D-erythritol + ATP = 4-CDP-2-C-methyl-D-erythritol 2-phosphate + ADP + H(+) [RHEA:18437]
Step 4 of 6: 2-C-methyl-D-erythritol 2,4-cyclodiphosphate synthase (EC 4.6.1.12). Genes: ispF (CXF42_00690, A0A3R8QLV7)
  4-CDP-2-C-methyl-D-erythritol 2-phosphate = 2-C-methyl-D-erythritol 2,4-cyclic diphosphate + CMP [RHEA:23864]
Step 5 of 6: (E)-4-hydroxy-3-methylbut-2-enyl-diphosphate synthase (flavodoxin) (EC 1.17.7.3). Genes: ispG (CXF42_04445, A0A3R8PKN4)
  (2E)-4-hydroxy-3-methylbut-2-enyl diphosphate + oxidized [flavodoxin] + H2O + 2 H(+) = 2-C-methyl-D-erythritol 2,4-cyclic diphosphate + reduced [flavodoxin] [RHEA:43604]
Step 6 of 6: 4-hydroxy-3-methylbut-2-enyl diphosphate reductase (EC 1.17.7.4). Genes: ispH (CXF42_01735, A0A426QDC9)
  isopentenyl diphosphate + 2 oxidized [2Fe-2S]-[ferredoxin] + H2O = (2E)-4-hydroxy-3-methylbut-2-enyl diphosphate + 2 reduced [2Fe-2S]-[ferredoxin] + 2 H(+) [RHEA:24488]
  dimethylallyl diphosphate + 2 oxidized [2Fe-2S]-[ferredoxin] + H2O = (2E)-4-hydroxy-3-methylbut-2-enyl diphosphate + 2 reduced [2Fe-2S]-[ferredoxin] + 2 H(+) [RHEA:24825]
